Organism: Homo sapiens
Modification: phosphorylation
Evidence: text mining, prediction, high-throughput screens or automatic expansion of pathway diagrams; not curated as such by hand; the effect may be indirect

Proteins and sites reported downstream:
- ESR1: Ser118 [REACH; PMID 16168121]; Ser167 [REACH; PMID 16168121]
- FOXO3: Thr32 [REACH; PMID 22848740]
- [this protein]: Ser294 [REACH; PMID 23029355, 28412963]; Ser345 [REACH; PMID 18202149]

Upstream protein: PGR
Protein name: Progesterone receptor